10093 (GEMsforTrophicLevels): Drug metabolism (part 2 of 4)
Organism: Mus pahari
559 reactions and 62 genes.

144. efflux of 2-hydroxy-atorvastatin-lactone into portal blood (2HATVLACtep)
   2-hydroxy-atorvastatin-lactone / ortho-hydroxy-atorvastatin lactone [cytosol] ⇌ 2-hydroxy-atorvastatin-lactone / ortho-hydroxy-atorvastatin lactone [extracellular]
   Evidence: PMID 14531725, 9804052, 12036392, 18720283

145. uptake of 2-hydroxy-atorvastatin-lactone into hepatocytes (2HATVLACthc)
   HCO3- [cytosol] + 2-hydroxy-atorvastatin-lactone / ortho-hydroxy-atorvastatin lactone [extracellular] ⇌ HCO3- [extracellular] + 2-hydroxy-atorvastatin-lactone / ortho-hydroxy-atorvastatin lactone [cytosol]
   Genes: Slco2b1 [MGP_PahariEiJ_G0013253]
   Evidence: PMID 21942630

146. uptake of 3-alpha-5-beta-dihydroxy pravastatin by hepatocytes (35DHPVSthc)
   HCO3- [cytosol] + 3'-alpha,5'beta-dihydroxy-pravastatin / 3'-alpha5'beta6'beta-trihydroxy pravastatin [extracellular] ⇌ HCO3- [extracellular] + 3'-alpha,5'beta-dihydroxy-pravastatin / 3'-alpha5'beta6'beta-trihydroxy pravastatin [cytosol]
   Genes: Slco2b1 [MGP_PahariEiJ_G0013253]
   Evidence: PMID 17177112

147. 3-alpha-5-beta-dihydroxy pravastatin exit into portal blood (35DHPVStep)
   3'-alpha,5'beta-dihydroxy-pravastatin / 3'-alpha5'beta6'beta-trihydroxy pravastatin [cytosol] ⇌ 3'-alpha,5'beta-dihydroxy-pravastatin / 3'-alpha5'beta6'beta-trihydroxy pravastatin [extracellular]
   Evidence: PMID 11192473

148. 35DHPVSitr
   3'-alpha,5'beta-dihydroxy-pravastatin / 3'-alpha5'beta6'beta-trihydroxy pravastatin [endoplasmic reticulum] ⇌ 3'-alpha,5'beta-dihydroxy-pravastatin / 3'-alpha5'beta6'beta-trihydroxy pravastatin [cytosol]

149. uptake of 3-hydroxy pravastatin by hepatocytes (3HPVSthc)
   HCO3- [cytosol] + 3'-S-hydroxy-pravastatin [extracellular] ⇌ HCO3- [extracellular] + 3'-S-hydroxy-pravastatin [cytosol]
   Genes: Slco2b1 [MGP_PahariEiJ_G0013253]
   Evidence: PMID 17177112

150. efflux of 3-S-hydroxy-pravastatin into bile (3HPVSteb)
   ATP [cytosol] + H2O [cytosol] + 3'-S-hydroxy-pravastatin [cytosol] → ADP [cytosol] + H+ [cytosol] + Pi [cytosol] + 3'-S-hydroxy-pravastatin [extracellular]
   Genes: Abcc2 [MGP_PahariEiJ_G0014476] or MGP_PahariEiJ_G0017261 or Abcb11 [MGP_PahariEiJ_G0025071]
   Evidence: PMID 16714062, 17177112

151. 3-hydroxy pravastatin exit into portal blood (3HPVStep)
   3'-S-hydroxy-pravastatin [cytosol] ⇌ 3'-S-hydroxy-pravastatin [extracellular]
   Evidence: PMID 11192473

152. 3HPVSitr
   3'-S-hydroxy-pravastatin [endoplasmic reticulum] ⇌ 3'-S-hydroxy-pravastatin [cytosol]

153. 3HPVSCOAhc
   ATP + CoA + 3'-S-hydroxy-pravastatin → AMP + PPi + 3'-S-hydroxy-pravastatin-CoA  (cytosol)

154. 3HPVSCOAitm
   3'-S-hydroxy-pravastatin-CoA [mitochondria] ⇌ 3'-S-hydroxy-pravastatin-CoA [cytosol]

155. 3HPVSCOAitx
   3'-S-hydroxy-pravastatin-CoA [cytosol] ⇌ 3'-S-hydroxy-pravastatin-CoA [peroxisome]

156. beta oxidation of 3-S-hydroxy-pravastatin-CoA to tetranor-CoA in hepatocytes, peroxisomes (3HPVSTETCOAhcx), EC 1.3.3.6, 4.2.1.17, 1.1.1.35, 2.3.1.16
   2 CoA + 2 H2O + 2 NAD+ + O2 + 3'-S-hydroxy-pravastatin-CoA → 2 acetyl-CoA + 2 H+ + 2 H2O2 + 2 NADH + 3'-S-hydroxy-pravastatin-tetranor-CoA  (peroxisome)
   Genes: MGP_PahariEiJ_G0015660 or MGP_PahariEiJ_G0015666 or Ehhadh [MGP_PahariEiJ_G0016300] or Acox1 [MGP_PahariEiJ_G0018563] or Hsd17b4 [MGP_PahariEiJ_G0018999]
   Evidence: PMID 1680649

157. uptake of 3-alpha-iso-pravastatin by hepatocytes (3ISPVSthc)
   HCO3- [cytosol] + 3-alpha-iso-pravastatin [extracellular] ⇌ HCO3- [extracellular] + 3-alpha-iso-pravastatin [cytosol]
   Genes: Slco2b1 [MGP_PahariEiJ_G0013253]
   Evidence: PMID 17177112

158. efflux of 3-alpha-iso-pravastatin into bile (3ISPVSteb)
   ATP [cytosol] + H2O [cytosol] + 3-alpha-iso-pravastatin [cytosol] → ADP [cytosol] + H+ [cytosol] + Pi [cytosol] + 3-alpha-iso-pravastatin [extracellular]
   Genes: Abcc2 [MGP_PahariEiJ_G0014476] or MGP_PahariEiJ_G0017261 or Abcb11 [MGP_PahariEiJ_G0025071]
   Evidence: PMID 16714062, 17177112

159. 3-alpha-iso-pravastatin exit into portal blood (3ISPVStep)
   3-alpha-iso-pravastatin [cytosol] ⇌ 3-alpha-iso-pravastatin [extracellular]
   Evidence: PMID 11192473

160. 3ISPVSitr
   3-alpha-iso-pravastatin [endoplasmic reticulum] ⇌ 3-alpha-iso-pravastatin [cytosol]

161. uptake of 4-hydroxy-atorvastatin-acid into hepatocytes (4HATVACIDthc)
   HCO3- [cytosol] + 4-hydroxy-atorvastatin-acid / para-hydroxy-atorvastatin acid [extracellular] ⇌ HCO3- [extracellular] + 4-hydroxy-atorvastatin-acid / para-hydroxy-atorvastatin acid [cytosol]
   Genes: Slco2b1 [MGP_PahariEiJ_G0013253]
   Evidence: PMID 21942630

162. efflux of 4-hydroxy-atorvastatin-acid into bile (4HATVACIDteb)
   ATP [cytosol] + H2O [cytosol] + 4-hydroxy-atorvastatin-acid / para-hydroxy-atorvastatin acid [cytosol] → ADP [cytosol] + H+ [cytosol] + Pi [cytosol] + 4-hydroxy-atorvastatin-acid / para-hydroxy-atorvastatin acid [extracellular]
   Genes: Abcc2 [MGP_PahariEiJ_G0014476] or Abcb1 [MGP_PahariEiJ_G0021731] or LOC110315904 [MGP_PahariEiJ_G0021732]
   Evidence: PMID 17470524, 16258024

163. efflux of 4-hydroxy-atorvastatin-acid into portal blood (4HATVACIDtep)
   4-hydroxy-atorvastatin-acid / para-hydroxy-atorvastatin acid [cytosol] ⇌ 4-hydroxy-atorvastatin-acid / para-hydroxy-atorvastatin acid [extracellular]
   Evidence: PMID 14531725, 9804052, 12036392, 18720283

164. conversion of 4-hydroxy-atorvastatin-lactone to its acid form in hepatocytes (4HATVLAChc)
   ATP + 4-hydroxy-atorvastatin-acid / para-hydroxy-atorvastatin acid → AMP + PPi + 4-hydroxy-atorvastatin-lactone / para-hydroxy-atorvastatin lactone  (cytosol)
   Evidence: PMID 11038166, 14531725, 11950779

165. conversion of 4-hydroxy-atorvastatin-lactone to its acid form in hepatocytes (4HATVACIDhc), EC 3.1.1.2
   H2O + 4-hydroxy-atorvastatin-lactone / para-hydroxy-atorvastatin lactone → H+ + 4-hydroxy-atorvastatin-acid / para-hydroxy-atorvastatin acid  (cytosol)
   Genes: Pon3 [MGP_PahariEiJ_G0021837]
   Evidence: PMID 11038166, 14531725, 11950779

166. 4HATVACIDitr
   4-hydroxy-atorvastatin-acid / para-hydroxy-atorvastatin acid [endoplasmic reticulum] ⇌ 4-hydroxy-atorvastatin-acid / para-hydroxy-atorvastatin acid [cytosol]

167. efflux of 4-hydroxy-atorvastatin-lactone into bile (4HATVLACteb)
   ATP [cytosol] + H2O [cytosol] + 4-hydroxy-atorvastatin-lactone / para-hydroxy-atorvastatin lactone [cytosol] → ADP [cytosol] + H+ [cytosol] + Pi [cytosol] + 4-hydroxy-atorvastatin-lactone / para-hydroxy-atorvastatin lactone [extracellular]
   Genes: Abcc2 [MGP_PahariEiJ_G0014476] or Abcb1 [MGP_PahariEiJ_G0021731] or LOC110315904 [MGP_PahariEiJ_G0021732]
   Evidence: PMID 17470524, 16258024

168. efflux of 4-hydroxy-atorvastatin-lactone into portal blood (4HATVLACtep)
   4-hydroxy-atorvastatin-lactone / para-hydroxy-atorvastatin lactone [cytosol] ⇌ 4-hydroxy-atorvastatin-lactone / para-hydroxy-atorvastatin lactone [extracellular]
   Evidence: PMID 14531725, 9804052, 12036392, 18720283

169. uptake of 4-hydroxy-atorvastatin-lactone into hepatocytes (4HATVLACthc)
   HCO3- [cytosol] + 4-hydroxy-atorvastatin-lactone / para-hydroxy-atorvastatin lactone [extracellular] ⇌ HCO3- [extracellular] + 4-hydroxy-atorvastatin-lactone / para-hydroxy-atorvastatin lactone [cytosol]
   Genes: Slco2b1 [MGP_PahariEiJ_G0013253]
   Evidence: PMID 21942630

170. 4HATVLACitr
   4-hydroxy-atorvastatin-lactone / para-hydroxy-atorvastatin lactone [endoplasmic reticulum] ⇌ 4-hydroxy-atorvastatin-lactone / para-hydroxy-atorvastatin lactone [cytosol]

171. uptake of 6-epi-pravastatin by hepatocytes (6EPVSthc)
   HCO3- [cytosol] + 6-epipravastatin [extracellular] ⇌ HCO3- [extracellular] + 6-epipravastatin [cytosol]
   Genes: Slco2b1 [MGP_PahariEiJ_G0013253]
   Evidence: PMID 17177112

172. efflux of 6-epipravastatin into bile (6EPSteb)
   ATP [cytosol] + H2O [cytosol] + 6-epipravastatin [cytosol] → ADP [cytosol] + H+ [cytosol] + Pi [cytosol] + 6-epipravastatin [extracellular]
   Genes: Abcc2 [MGP_PahariEiJ_G0014476] or MGP_PahariEiJ_G0017261 or Abcb11 [MGP_PahariEiJ_G0025071]
   Evidence: PMID 16714062, 17177112

173. 6-epi-pravastatin exit into portal blood (6EPVStep)
   6-epipravastatin [cytosol] ⇌ 6-epipravastatin [extracellular]
   Evidence: PMID 11192473

174. uptake of atorvastatin by enterocytes (ATVACIDOATPtu)
   HCO3- [cytosol] + atorvastatin-acid [extracellular] ⇌ HCO3- [extracellular] + atorvastatin-acid [cytosol]
   Genes: Slco2b1 [MGP_PahariEiJ_G0013253]
   Evidence: PMID 21710988

175. uptake of atorvastatin by enterocytes by MCT1 (ATVACIDMCTtu)
   H+ [extracellular] + atorvastatin-acid [extracellular] ⇌ H+ [cytosol] + atorvastatin-acid [cytosol]
   Genes: Slc16a1 [MGP_PahariEiJ_G0026908]
   Evidence: PMID 10751037, 14695265, 9639576

176. passive diffusion of atorvastatin into enterocytes (ATVACIDtdu)
   atorvastatin-acid [extracellular] ⇌ atorvastatin-acid [cytosol]
   Evidence: PMID 21710988, 14531725

177. efflux of atorvastatin acid by P-gp from the enterocytes into lumen (ATVACIDtu), EC 3.6.3.44
   ATP [cytosol] + H2O [cytosol] + atorvastatin-acid [cytosol] → ADP [cytosol] + H+ [cytosol] + Pi [cytosol] + atorvastatin-acid [extracellular]
   Genes: Abcb1 [MGP_PahariEiJ_G0021731] or LOC110315904 [MGP_PahariEiJ_G0021732]
   Evidence: PMID 10751037, 15616150

178. lactonization of atorvastatin in hepatocytes (ATVLAChc)
   ATP + atorvastatin-acid → AMP + PPi + atorvastatin-lactone  (cytosol)
   Evidence: PMID 11038166, 14531725, 11950779

179. conversion of lactone to acid form of atorvastatin in hepatocytes (ATVACIDhc), EC 3.1.1.2
   H2O + atorvastatin-lactone → H+ + atorvastatin-acid  (cytosol)
   Genes: Pon3 [MGP_PahariEiJ_G0021837]
   Evidence: PMID 11038166, 14531725, 11950779

180. ATVACIDitr
   atorvastatin-acid [cytosol] ⇌ atorvastatin-acid [endoplasmic reticulum]

181. oxidation of atorvastatin acid to 2-hydroxy-atorvastatin-acid in hepatocytes (2HATVACIDOXDhc), EC 1.14.13.-, 1.14.14.1
   H+ + NADPH + O2 + atorvastatin-acid → H2O + NADP+ + 2-hydroxy-atorvastatin-acid / ortho-hydroxy-atorvastatin acid  (endoplasmic reticulum)
   Genes: LOC110313181 [MGP_PahariEiJ_G0024471] or LOC110312811 [MGP_PahariEiJ_G0024587] or MGP_PahariEiJ_G0024588 or MGP_PahariEiJ_G0024589
   Evidence: PMID 14531725, 9804052, 12036392, 15998357, 16388406, 18720283

182. glucuronidation of 2-hydroxy-atorvastatin-acid in hepatocytes (2HATVACIDGLUChr), EC 2.4.1.17
   UDP-glucuronate + 2-hydroxy-atorvastatin-acid / ortho-hydroxy-atorvastatin acid → UDP + 2-hydroxy-atorvastatin-acyl-glucuronide  (endoplasmic reticulum)
   Genes: MGP_PahariEiJ_G0027630
   Evidence: PMID 17470524, 16258024

183. 2HATVACIDGLUCitr
   2-hydroxy-atorvastatin-acyl-glucuronide [endoplasmic reticulum] ⇌ 2-hydroxy-atorvastatin-acyl-glucuronide [cytosol]

184. efflux of 2-hydroxy-atorvastatin-acyl-glucuronide into bile (2HATVACIDGLUCteb)
   ATP [cytosol] + H2O [cytosol] + 2-hydroxy-atorvastatin-acyl-glucuronide [cytosol] → ADP [cytosol] + H+ [cytosol] + Pi [cytosol] + 2-hydroxy-atorvastatin-acyl-glucuronide [extracellular]
   Genes: Abcc2 [MGP_PahariEiJ_G0014476] or Abcb1 [MGP_PahariEiJ_G0021731] or LOC110315904 [MGP_PahariEiJ_G0021732]
   Evidence: PMID 17470524, 16258024

185. oxidation of atorvastatin acid to 4-hydroxy-atorvastatin-acid in hepatocytes (4HATVACIDOXDhc), EC 1.14.13.-, 1.14.14.1
   H+ + NADPH + O2 + atorvastatin-acid → H2O + NADP+ + 4-hydroxy-atorvastatin-acid / para-hydroxy-atorvastatin acid  (endoplasmic reticulum)
   Genes: LOC110313181 [MGP_PahariEiJ_G0024471] or LOC110312811 [MGP_PahariEiJ_G0024587] or MGP_PahariEiJ_G0024588 or MGP_PahariEiJ_G0024589
   Evidence: PMID 14531725, 9804052, 12036392, 15998357, 16388406, 18720283

186. glucuronidation of atorvastatin to atorvastatin acyl glucuronide (G2) in hepatocytes (ATVACYLGLUChc), EC 2.4.1.17
   UDP-glucuronate + atorvastatin-acid → UDP + atorvastatin-acyl-glucuronide / G2  (endoplasmic reticulum)
   Genes: MGP_PahariEiJ_G0027629 or MGP_PahariEiJ_G0027630 or MGP_PahariEiJ_G0027632
   Evidence: PMID 17470524

187. spontaneous conversion of glucuronide (G2) to lactone form of atorvastatin (ATVLACh2r)
   atorvastatin-acyl-glucuronide / G2 → glucuronate + atorvastatin-lactone  (endoplasmic reticulum)
   Evidence: PMID 17470524

188. oxidation of atorvastatin lactone to 2-hydroxy-atorvastatin-lactone in hepatocytes (2HATVLACOXDhc), EC 1.14.13.-, 1.14.14.1
   H+ + NADPH + O2 + atorvastatin-lactone → H2O + NADP+ + 2-hydroxy-atorvastatin-lactone / ortho-hydroxy-atorvastatin lactone  (endoplasmic reticulum)
   Genes: LOC110313181 [MGP_PahariEiJ_G0024471] or LOC110312811 [MGP_PahariEiJ_G0024587] or MGP_PahariEiJ_G0024588 or MGP_PahariEiJ_G0024589
   Evidence: PMID 14531725, 9804052, 12036392, 15998357, 16388406, 18720283

189. glucuronidation of 2-hydroxy-atorvastatin-lactone in hepatocytes (2HATVLACGLUChr), EC 2.4.1.17
   UDP-glucuronate + 2-hydroxy-atorvastatin-lactone / ortho-hydroxy-atorvastatin lactone → H+ + UDP + 2-hydroxy-atorvastatin-lactone-glucuronide  (endoplasmic reticulum)
   Genes: MGP_PahariEiJ_G0027630
   Evidence: PMID 17470524, 16258024

190. 2HATVLACGLUCitr
   2-hydroxy-atorvastatin-lactone-glucuronide [endoplasmic reticulum] ⇌ 2-hydroxy-atorvastatin-lactone-glucuronide [cytosol]

191. efflux of 2-hydroxy-atorvastatin-lactone-glucuronide into bile (2HATVLACGLUCteb)
   ATP [cytosol] + H2O [cytosol] + 2-hydroxy-atorvastatin-lactone-glucuronide [cytosol] → ADP [cytosol] + H+ [cytosol] + Pi [cytosol] + 2-hydroxy-atorvastatin-lactone-glucuronide [extracellular]
   Genes: Abcc2 [MGP_PahariEiJ_G0014476] or Abcb1 [MGP_PahariEiJ_G0021731] or LOC110315904 [MGP_PahariEiJ_G0021732]
   Evidence: PMID 17470524, 16258024

192. oxidation of atorvastatin lactone to 4-hydroxy-atorvastatin-lactone in hepatocytes (4HATVLACOXDhc), EC 1.14.13.-, 1.14.14.1
   H+ + NADPH + O2 + atorvastatin-lactone → H2O + NADP+ + 4-hydroxy-atorvastatin-lactone / para-hydroxy-atorvastatin lactone  (endoplasmic reticulum)
   Genes: LOC110313181 [MGP_PahariEiJ_G0024471] or LOC110312811 [MGP_PahariEiJ_G0024587] or MGP_PahariEiJ_G0024588 or MGP_PahariEiJ_G0024589
   Evidence: PMID 14531725, 9804052, 12036392, 15998357, 16388406, 18720283

193. glucuronidation of atorvastatin lactone to atorvastain lactone ether glucuronide (G3) in hepatocytes (ATVLACGLCURhc), EC 2.4.1.17
   UDP-glucuronate + atorvastatin-lactone → H+ + UDP + atorvastatin-lactone-ether-glucuronide / G3  (endoplasmic reticulum)
   Genes: MGP_PahariEiJ_G0027629 or MGP_PahariEiJ_G0027630 or MGP_PahariEiJ_G0027632
   Evidence: PMID 17470524

194. spontaneous conversion of atorvastain lactone ether glucuronide (G3) to atorvastatin-lactone in hepatocytes (ATVLAChr)
   H2O + atorvastatin-lactone-ether-glucuronide / G3 → glucuronate + atorvastatin-lactone  (endoplasmic reticulum)
   Evidence: PMID 17470524

195. ATVLACitr
   atorvastatin-lactone [cytosol] ⇌ atorvastatin-lactone [endoplasmic reticulum]

196. glucuronidation of atorvastatin to atorvastatin ether glucuronide (G1) in hepatocytes (ATVETHGLUChc), EC 2.4.1.17
   2 UDP-glucuronate + atorvastatin-acid → 2 H+ + 2 UDP + atorvastatin-ether-glucuronide -G1  (endoplasmic reticulum)
   Genes: MGP_PahariEiJ_G0027629 or MGP_PahariEiJ_G0027630
   Evidence: PMID 17470524

197. spontaneous conversion of atorvastatin ether glucuronide (G1) to atorvastatin-acid (ATVACIDhr)
   2 H2O + atorvastatin-ether-glucuronide -G1 → 2 glucuronate + atorvastatin-acid  (endoplasmic reticulum)
   Evidence: PMID 17470524

198. uptake of atorvastatin-lactone into hepatocytes (ATVLACThc)
   HCO3- [cytosol] + atorvastatin-lactone [extracellular] ⇌ HCO3- [extracellular] + atorvastatin-lactone [cytosol]
   Genes: Slco2b1 [MGP_PahariEiJ_G0013253]
   Evidence: PMID 21942630

199. passive diffusion of atorvastatin lactone into hepatocytes (ATVLACtdhc)
   atorvastatin-lactone [extracellular] ⇌ atorvastatin-lactone [cytosol]
   Evidence: PMID 21710988, 14531725

200. efflux of atorvastatin lactone by P-gp from the enterocytes into lumen (ATVLACtu), EC 3.6.3.44
   ATP [cytosol] + H2O [cytosol] + atorvastatin-lactone [cytosol] → ADP [cytosol] + H+ [cytosol] + Pi [cytosol] + atorvastatin-lactone [extracellular]
   Genes: Abcb1 [MGP_PahariEiJ_G0021731] or LOC110315904 [MGP_PahariEiJ_G0021732]
   Evidence: PMID 15616150

201. uptake of fluvastatin by enterocytes (FVStu)
   HCO3- [cytosol] + fluvastatin [extracellular] ⇌ HCO3- [extracellular] + fluvastatin [cytosol]
   Genes: Slco2b1 [MGP_PahariEiJ_G0013253]

202. efflux of fluvastatin into bile for excretion into faeces (FVSteb)
   ATP [cytosol] + H2O [cytosol] + fluvastatin [cytosol] → ADP [cytosol] + H+ [cytosol] + Pi [cytosol] + fluvastatin [extracellular]
   Evidence: PMID 16046661, 16026004, 11368292

203. efflux of fluvastatin from enterocytes into portal blood (FVStep)
   fluvastatin [cytosol] ⇌ fluvastatin [extracellular]
   Evidence: PMID 11368292

204. threo isomer formation of fluvastatin (THRFVShc)
   fluvastatin → threo-isomer of fluvastain  (cytosol)
   Evidence: PMID 8104114

205. exit of threo-isomer of fluvastain into hepatic vein for excretion in urine (THRFVStev)
   threo-isomer of fluvastain [cytosol] ⇌ threo-isomer of fluvastain [extracellular]
   Evidence: PMID 8104114, 11368292

206. FVSitx
   fluvastatin [cytosol] ⇌ fluvastatin [peroxisome]

207. formation of deoxy-fluvastatin-dinor (DEOXFVShc), EC 1.3.3.6, 4.2.1.17, 1.1.1.35, 2.3.1.16
   CoA + H2O + NAD+ + fluvastatin → acetyl-CoA + H+ + H2O2 + NADH + deoxy-fluvastatin-dinor  (peroxisome)
   Genes: MGP_PahariEiJ_G0015660 or MGP_PahariEiJ_G0015666 or Ehhadh [MGP_PahariEiJ_G0016300] or Acox1 [MGP_PahariEiJ_G0018563] or Hsd17b4 [MGP_PahariEiJ_G0018999]
   Evidence: PMID 9804052, 8104114

208. DEOXFVSitx
   deoxy-fluvastatin-dinor [cytosol] ⇌ deoxy-fluvastatin-dinor [peroxisome]

209. FVSCOAhc
   ATP + CoA + fluvastatin → AMP + PPi + fluvastatin-CoA form  (cytosol)

210. FVSCOAitx
   fluvastatin-CoA form [cytosol] ⇌ fluvastatin-CoA form [peroxisome]

211. beta oxidation (4 cycles) & CYP oxidation of fluvastatin-CoA to des-isoproylpropionic-acid-fluvastatin-CoA in hepatocytes (PROFVSCOAhc), EC 1.3.3.6, 4.2.1.17, 1.1.1.35, 2.3.1.16, 1.14.13.-
   4 CoA + 2 H2O + 4 NAD+ + NADPH + 2 O2 + fluvastatin-CoA form → 4 acetyl-CoA + 3 H+ + 2 H2O2 + 4 NADH + NADP+ + des-isoproylpropionic-acid-fluvastatin-CoA  (peroxisome)
   Genes: MGP_PahariEiJ_G0015660 or MGP_PahariEiJ_G0015666 or Ehhadh [MGP_PahariEiJ_G0016300] or Acox1 [MGP_PahariEiJ_G0018563] or Hsd17b4 [MGP_PahariEiJ_G0018999]
   Evidence: PMID 9804052, 8104114

212. PROFVSCOAitx
   des-isoproylpropionic-acid-fluvastatin-CoA [peroxisome] ⇌ des-isoproylpropionic-acid-fluvastatin-CoA [cytosol]

213. thioesterase/ hydrolase for release of des-isoproylpropionic-acid-fluvastatin in hepatocytes (PROFVShc)
   H2O + 2 SAM + des-isoproylpropionic-acid-fluvastatin-CoA → CoA + 2 H+ + 2 SAH + des-isoproylpropionic-acid-fluvastatin  (cytosol)
   Evidence: PMID 9804052, 8104114

214. exit of des-isoproylpropionic-acid-fluvastatin into hepatic vein (PROFVStev)
   des-isoproylpropionic-acid-fluvastatin [cytosol] ⇌ des-isoproylpropionic-acid-fluvastatin [extracellular]
   Evidence: PMID 8104114, 11368292

215. FVSitr
   fluvastatin [cytosol] ⇌ fluvastatin [endoplasmic reticulum]

216. oxidation of fluvastatin to 5-hydroxy-fluvastatin in hepatocytes (5OHFVShc), EC 1.14.13.-, 1.14.14.1
   H+ + NADPH + O2 + fluvastatin → H2O + NADP+ + 5-hydroxy-fluvastatin  (endoplasmic reticulum)
   Genes: LOC110334832 [MGP_PahariEiJ_G0020086] or LOC110334761 [MGP_PahariEiJ_G0020087] or LOC110334675 [MGP_PahariEiJ_G0020088] or MGP_PahariEiJ_G0020089 or MGP_PahariEiJ_G0020090 or LOC110334795 [MGP_PahariEiJ_G0020091] or LOC110334835 [MGP_PahariEiJ_G0020092] or LOC110334867 [MGP_PahariEiJ_G0020093] or LOC110334914 [MGP_PahariEiJ_G0020094] or LOC110334866 [MGP_PahariEiJ_G0020095] or LOC110313181 [MGP_PahariEiJ_G0024471] or LOC110312811 [MGP_PahariEiJ_G0024587] or MGP_PahariEiJ_G0024588 or MGP_PahariEiJ_G0024589
   Evidence: PMID 10064574, 11368292, 8104114, 9804052

217. glucuronidation of 5-hydroxy-fluvastatin (5OHFVSGLUhc)
   UDP-glucuronate + 5-hydroxy-fluvastatin → H+ + UDP + 5-hydroxy-fluvastatin-glucuronide  (endoplasmic reticulum)
   Evidence: PMID 8104114

218. 5OHFVSGLUitr
   5-hydroxy-fluvastatin-glucuronide [cytosol] ⇌ 5-hydroxy-fluvastatin-glucuronide [endoplasmic reticulum]

219. glucuronidation of 6-hydroxy-fluvastatin (6OHFVSGLUhc)
   UDP-glucuronate + 5-hydroxy-fluvastatin → H+ + UDP + 6-hydroxy-fluvastatin-glucuronide  (endoplasmic reticulum)
   Evidence: PMID 8104114

220. 6OHFVSGLUitr
   6-hydroxy-fluvastatin-glucuronide [cytosol] ⇌ 6-hydroxy-fluvastatin-glucuronide [endoplasmic reticulum]

221. 5OHFVSitr
   5-hydroxy-fluvastatin [endoplasmic reticulum] ⇌ 5-hydroxy-fluvastatin [cytosol]

222. efflux of 5-hydroxy-fluvastatin into bile for excretion into faeces (5OHFVSteb)
   ATP [cytosol] + H2O [cytosol] + 5-hydroxy-fluvastatin [cytosol] → ADP [cytosol] + H+ [cytosol] + Pi [cytosol] + 5-hydroxy-fluvastatin [extracellular]
   Evidence: PMID 16046661, 16026004, 11368292

223. glucuronidation of fluvastatin (FVSGLUChc)
   UDP-glucuronate + fluvastatin → H+ + UDP + fluvstatin-glucuronide  (endoplasmic reticulum)
   Evidence: PMID 15801541, 11950779, 8104114

224. spontaneous conversion of glucuronide to trans-lactone-fluvastatin in hepatocytes (TLACFVShc)
   fluvstatin-glucuronide → glucuronate + trans-lactone-fluvastatin  (endoplasmic reticulum)
   Evidence: PMID 15801541, 11950779, 8104114

225. hydrolysis of lactone to fluvastatin in hepatocytes (FVShc)
   H2O + trans-lactone-fluvastatin → fluvastatin  (endoplasmic reticulum)
   Evidence: PMID 15801541, 11950779, 8104114

226. TLACFVSitr
   trans-lactone-fluvastatin [endoplasmic reticulum] ⇌ trans-lactone-fluvastatin [cytosol]

227. exit of trans-lactone-fluvastatin into hepatic vein for excretion in urine (TLACFVStev)
   trans-lactone-fluvastatin [cytosol] ⇌ trans-lactone-fluvastatin [extracellular]
   Evidence: PMID 8104114, 11368292

228. uptake of pitavastatin by enterocytes (PTVSTtu)
   HCO3- [cytosol] + pitavastatin [extracellular] ⇌ HCO3- [extracellular] + pitavastatin [cytosol]
   Genes: Slco2b1 [MGP_PahariEiJ_G0013253]

229. uptake of pravastatin by enterocytes (PVSOATPtu)
   HCO3- [cytosol] + pravastatin [extracellular] ⇌ HCO3- [extracellular] + pravastatin [cytosol]
   Genes: Slco2b1 [MGP_PahariEiJ_G0013253]
   Evidence: PMID 12724351

230. uptake of rosuvastatin by enterocytes (RSVtu)
   HCO3- [cytosol] + rosuvastatin [extracellular] ⇌ HCO3- [extracellular] + rosuvastatin [cytosol]
   Genes: Slco2b1 [MGP_PahariEiJ_G0013253]

231. efflux of rosuvastatin by BCRP from the enterocytes into lumen (RSVATPtu)
   ATP [cytosol] + H2O [cytosol] + rosuvastatin [cytosol] → ADP [cytosol] + H+ [cytosol] + Pi [cytosol] + rosuvastatin [extracellular]
   Genes: MGP_PahariEiJ_G0017261
   Evidence: PMID 23140240

232. exit of rosuvastatin into hepatic vein (RSVtev)
   rosuvastatin [cytosol] ⇌ rosuvastatin [extracellular]
   Evidence: PMID 11256847, 14693307

233. RSVitr
   rosuvastatin [cytosol] ⇌ rosuvastatin [endoplasmic reticulum]

234. glucuronidation of rosuvastatin in hepatocytes (RSVGLUChc)
   2 UDP-glucuronate + rosuvastatin → 2 UDP + rosuvastatin-glucuronide  (endoplasmic reticulum)
   Evidence: PMID 14693307, 11256847, 22108655

235. spontaneous conversion to rosuvastatin-5S-lactone in hepatocytes (RSVLAChv)
   rosuvastatin-glucuronide → 2 glucuronate + rosuvastatin-5S-lactone  (endoplasmic reticulum)
   Evidence: PMID 14693307, 11256847, 22108655, 11950779, 15801541

236. RSVLACitr
   rosuvastatin-5S-lactone [cytosol] ⇌ rosuvastatin-5S-lactone [endoplasmic reticulum]

237. beta-glucuronidase of rosuvastatin-glucuronide in hepatocytes (RSVhc)
   2 H2O + rosuvastatin-glucuronide → 2 glucuronate + 2 H+ + rosuvastatin  (endoplasmic reticulum)
   Evidence: PMID 14693307, 11256847, 22108655, 11950779, 15801541

238. isomerization of pravastatin to 3-alpha-iso-pravastatin in hepatocytes (3ISPVShc)
   pravastatin → 3-alpha-iso-pravastatin  (cytosol)
   Evidence: PMID 9929499, 1680649, 11192473, 9804052

239. isomerization of pravastatin to 6-epi-pravastatin in hepatocytes (6EPVShc)
   pravastatin → 6-epipravastatin  (cytosol)
   Evidence: PMID 9929499, 1680649, 11192473, 9804052

240. pravastatin efflux into lumen for excretion into feces (PVSATPtu)
   ATP [cytosol] + H2O [cytosol] + pravastatin [cytosol] → ADP [cytosol] + H+ [cytosol] + Pi [cytosol] + pravastatin [extracellular]
   Genes: Abcc2 [MGP_PahariEiJ_G0014476] or MGP_PahariEiJ_G0017261
   Evidence: PMID 17177112

241. uptake of pravastatin by enterocytes via proton coupled mechanism (PVSHtu)
   H+ [extracellular] + pravastatin [extracellular] ⇌ H+ [cytosol] + pravastatin [cytosol]
   Evidence: PMID 11192473, 1680649

242. pravastatin exit into portal blood (PVStep)
   pravastatin [cytosol] ⇌ pravastatin [extracellular]
   Evidence: PMID 11192473

243. PVSitr
   pravastatin [cytosol] ⇌ pravastatin [endoplasmic reticulum]

244. conversion of pravastatin to 3-alpha-5-beta-dihydroxy pravastatin in entercoytes (35DHPVShc), EC 1.14.13.-
   H+ + 2 NADPH + 2 O2 + pravastatin → 2 H2O + 2 NADP+ + 3'-alpha,5'beta-dihydroxy-pravastatin / 3'-alpha5'beta6'beta-trihydroxy pravastatin  (endoplasmic reticulum)
   Genes: LOC110313181 [MGP_PahariEiJ_G0024471] or LOC110312811 [MGP_PahariEiJ_G0024587] or MGP_PahariEiJ_G0024588 or MGP_PahariEiJ_G0024589
   Evidence: PMID 9929499, 1680649, 9804052, 11192473

245. oxidation of pravastatin to 3-hydroxy pravastatin in hepatocytes (3HPVShc), EC 1.14.13.-, 1.14.13.30
   H+ + NADPH + O2 + pravastatin → H2O + NADP+ + 3'-S-hydroxy-pravastatin  (endoplasmic reticulum)
   Genes: LOC110335957 [MGP_PahariEiJ_G0020395] or LOC110335956 [MGP_PahariEiJ_G0020396] or LOC110335593 [MGP_PahariEiJ_G0020401] or LOC110336552 [MGP_PahariEiJ_G0021671] or LOC110313181 [MGP_PahariEiJ_G0024471] or LOC110312811 [MGP_PahariEiJ_G0024587] or MGP_PahariEiJ_G0024588 or MGP_PahariEiJ_G0024589
   Evidence: PMID 9929499, 1680649, 9804052, 11192473

246. oxidation of pravastatin to desacyl pravastatin in hepatocytes (DSPVShc), EC 1.14.13.-
   6 H+ + NADPH + 5 SAH + pravastatin → 2 H2O + NADP+ + 5 SAM + desacyl dehydro-pravastatin  (endoplasmic reticulum)
   Genes: LOC110313181 [MGP_PahariEiJ_G0024471] or LOC110312811 [MGP_PahariEiJ_G0024587] or MGP_PahariEiJ_G0024588 or MGP_PahariEiJ_G0024589
   Evidence: PMID 9929499, 1680649, 9804052, 11192474

247. DSPVSitr
   desacyl dehydro-pravastatin [endoplasmic reticulum] ⇌ desacyl dehydro-pravastatin [cytosol]

248. efflux of desacyl dehydro-pravastatin into bile (DSPVSteb)
   ATP [cytosol] + H2O [cytosol] + desacyl dehydro-pravastatin [cytosol] → ADP [cytosol] + H+ [cytosol] + Pi [cytosol] + desacyl dehydro-pravastatin [extracellular]
   Genes: Abcc2 [MGP_PahariEiJ_G0014476] or MGP_PahariEiJ_G0017261 or Abcb11 [MGP_PahariEiJ_G0025071]
   Evidence: PMID 16714062, 17177112

249. exit of desacyl dehydro-pravastatin into hepatic vein (DSPVStev)
   desacyl dehydro-pravastatin [cytosol] ⇌ desacyl dehydro-pravastatin [extracellular]
   Evidence: PMID 1680649, 11192473, 9804052, 16714062, 18563955

250. glucuronidation of pravastatin in hepatocytes (PVSGLUChc)
   UDP-glucuronate + pravastatin → H+ + UDP + pravastatin glucuronide  (endoplasmic reticulum)
   Evidence: PMID 1680649, 11950779

251. PVSGLUCitr
   pravastatin glucuronide [endoplasmic reticulum] ⇌ pravastatin glucuronide [cytosol]

252. efflux of pravastatin glucuronide into bile (PVSGLUCteb)
   ATP [cytosol] + H2O [cytosol] + pravastatin glucuronide [cytosol] → ADP [cytosol] + H+ [cytosol] + Pi [cytosol] + pravastatin glucuronide [extracellular]
   Genes: Abcc2 [MGP_PahariEiJ_G0014476] or MGP_PahariEiJ_G0017261 or Abcb11 [MGP_PahariEiJ_G0025071]
   Evidence: PMID 16714062, 17177112

253. exit of pravastatin glucuronide into hepatic vein (PVSGLUCtev)
   pravastatin glucuronide [cytosol] ⇌ pravastatin glucuronide [extracellular]
   Evidence: PMID 1680649, 11192473, 9804052, 16714062, 18563955

254. formation of triol metabolite of pravastatin in hepatocytes (TRIPVShc), EC 1.14.13.-
   2 H+ + 2 NADPH + 2 O2 + pravastatin → H2O2 + 2 NADP+ + triol metabolite of pravastatin  (endoplasmic reticulum)
   Genes: LOC110313181 [MGP_PahariEiJ_G0024471] or LOC110312811 [MGP_PahariEiJ_G0024587] or MGP_PahariEiJ_G0024588 or MGP_PahariEiJ_G0024589
   Evidence: PMID 9929499, 1680649, 9804052, 11192474

255. oxidation of triol metabolite to 3-keto-5,6,-dihydroxy-pravastatin in hepatocytes (56DHPVShc), EC 1.14.13.-
   H+ + NADPH + O2 + triol metabolite of pravastatin → 2 H2O + NADP+ + 3-keto-5,6,-dihydroxy-pravastatin  (endoplasmic reticulum)
   Genes: LOC110313181 [MGP_PahariEiJ_G0024471] or LOC110312811 [MGP_PahariEiJ_G0024587] or MGP_PahariEiJ_G0024588 or MGP_PahariEiJ_G0024589
   Evidence: PMID 9929499, 1680649, 9804052, 11192474

256. 56DHPVSitr
   3-keto-5,6,-dihydroxy-pravastatin [endoplasmic reticulum] ⇌ 3-keto-5,6,-dihydroxy-pravastatin [cytosol]

257. efflux of 3-keto-5,6,-dihydroxy-pravastatin into bile (56DHPVSteb)
   ATP [cytosol] + H2O [cytosol] + 3-keto-5,6,-dihydroxy-pravastatin [cytosol] → ADP [cytosol] + H+ [cytosol] + Pi [cytosol] + 3-keto-5,6,-dihydroxy-pravastatin [extracellular]
   Genes: Abcc2 [MGP_PahariEiJ_G0014476] or MGP_PahariEiJ_G0017261 or Abcb11 [MGP_PahariEiJ_G0025071]
   Evidence: PMID 16714062, 17177112

258. exit of 3-keto-5,6,-dihydroxy-pravastatin into hepatic vein (56DHPVStev)
   3-keto-5,6,-dihydroxy-pravastatin [cytosol] ⇌ 3-keto-5,6,-dihydroxy-pravastatin [extracellular]
   Evidence: PMID 1680649, 11192473, 9804052, 16714062, 18563955

259. TRIPVSitr
   triol metabolite of pravastatin [endoplasmic reticulum] ⇌ triol metabolite of pravastatin [cytosol]

260. efflux of triol metabolite of pravastatin into bile (TRIPVSteb)
   ATP [cytosol] + H2O [cytosol] + triol metabolite of pravastatin [cytosol] → ADP [cytosol] + H+ [cytosol] + Pi [cytosol] + triol metabolite of pravastatin [extracellular]
   Genes: Abcc2 [MGP_PahariEiJ_G0014476] or MGP_PahariEiJ_G0017261 or Abcb11 [MGP_PahariEiJ_G0025071]
   Evidence: PMID 16714062, 17177112

261. exit of triol metabolite of pravastatin into hepatic vein (TRIPVStev)
   triol metabolite of pravastatin [cytosol] ⇌ triol metabolite of pravastatin [extracellular]
   Evidence: PMID 1680649, 11192473, 9804052, 16714062, 18563955

262. efflux of pitavastatin by BCRP from the enterocytes into lumen (PTVSTATPtu)
   ATP [cytosol] + H2O [cytosol] + pitavastatin [cytosol] → ADP [cytosol] + H+ [cytosol] + Pi [cytosol] + pitavastatin [extracellular]
   Genes: MGP_PahariEiJ_G0017261
   Evidence: PMID 23140240

263. efflux of pitavastatin from enterocytes into portal blood (PTVSTtep)
   pitavastatin [cytosol] ⇌ pitavastatin [extracellular]
   Evidence: PMID 17721009, 17657716, 17086094

264. PTVSTitr
   pitavastatin [cytosol] ⇌ pitavastatin [endoplasmic reticulum]

265. glucuronidation of pitavastatin in hepatocytes (PTVSTGLUChc), EC 2.4.1.17
   2 UDP-glucuronate + pitavastatin → 2 UDP + pitavastatin-glucuronide  (endoplasmic reticulum)
   Genes: MGP_PahariEiJ_G0027626 or MGP_PahariEiJ_G0027627 or MGP_PahariEiJ_G0027628 or MGP_PahariEiJ_G0027630 or MGP_PahariEiJ_G0027632
   Evidence: PMID 12519692, 15801541, 11950779

266. spontaneous conversion of glucuronide to lactone form of pitavastatin in hepatocytes (PTVSTLAChc)
   pitavastatin-glucuronide → 2 glucuronate + pitavastatin-lactone  (endoplasmic reticulum)
   Evidence: PMID 12519692, 15801541, 11950779

267. hydrolysis of latone to free acid form of pitavastatin in hepatocytes (PTVSThc), EC 3.1.1.2
   2 H2O + pitavastatin-lactone → 2 H+ + pitavastatin  (endoplasmic reticulum)
   Genes: Pon3 [MGP_PahariEiJ_G0021837]
   Evidence: PMID 12519692, 15801541, 11950779

268. oxidation of pitavastatin to pitavastatin-M3 in hepatocytes (PTVSTM3hc), EC 1.14.13.-
   O2 + pitavastatin → 2 H2O + pitavastatin-M3  (endoplasmic reticulum)
   Genes: LOC110313181 [MGP_PahariEiJ_G0024471] or LOC110312811 [MGP_PahariEiJ_G0024587] or MGP_PahariEiJ_G0024588 or MGP_PahariEiJ_G0024589
   Evidence: PMID 12519692, 10077432

269. PTVSTM3itr
   pitavastatin-M3 [cytosol] ⇌ pitavastatin-M3 [endoplasmic reticulum]

270. PTVSTLACitr
   pitavastatin-lactone [endoplasmic reticulum] ⇌ pitavastatin-lactone [cytosol]

271. exit of pravastatin-lactone into hepatic vein (PTVSTLACtev)
   pitavastatin-lactone [cytosol] ⇌ pitavastatin-lactone [extracellular]
   Evidence: PMID 12519692, 22356292

272. uptake of torasemide into hepatocytes via OAT1 (TMDOATthc)
   AKG [cytosol] + Na+ [extracellular] + Torasemide [extracellular] ⇌ AKG [extracellular] + Na+ [cytosol] + Torasemide [cytosol]
   Genes: Slc22a6 [MGP_PahariEiJ_G0014140]
   Evidence: PMID 15039295, 16934049, 15592327, 10919840